Propanoate metabolism - Diaphorobacter aerolatus
KEGG pathway daer00640
Organism: Diaphorobacter aerolatus (Prokaryotes > Bacteria > Betaproteobacteria > Diaphorobacter)
Genes are placed on KEGG's reference pathway by orthology. The organism may not use every step.
Class: Metabolism > Carbohydrate metabolism

[Reactions]
* Propenoyl-CoA <=> 3-Hydroxypropionyl-CoA. 3-Hydroxypropionyl-CoA <=> Propenoyl-CoA + H2O (R03045, EC 4.2.1.17). Catalysed by enoyl-CoA hydratase: H9K75_16565; 3-hydroxyacyl-CoA dehydrogenase / enoyl-CoA hydratase / 3-hydroxybutyryl-CoA epimerase: H9K75_21905.
* 3-Oxopropanoate => Acetyl-CoA. 3-Oxopropanoate + CoA + NAD+ <=> Acetyl-CoA + CO2 + NADH + H+ (R00705, EC 1.2.1.18, 1.2.1.27). Catalysed by malonate-semialdehyde dehydrogenase (acetylating) / methylmalonate-semialdehyde dehydrogenase: H9K75_01820.
* 3-Oxopropanoate => Acetyl-CoA. 3-Oxopropanoate + CoA + NADP+ <=> Acetyl-CoA + CO2 + NADPH + H+ (R00706, EC 1.2.1.18). Catalysed by malonate-semialdehyde dehydrogenase (acetylating) / methylmalonate-semialdehyde dehydrogenase: H9K75_01820.
* Propanoyl-CoA => (S)-Methylmalonyl-CoA. ATP + Propanoyl-CoA + HCO3- <=> ADP + Orthophosphate + (S)-Methylmalonyl-CoA (R01859, EC 6.4.1.3). Catalysed by acetyl-CoA/propionyl-CoA/long-chain acyl-CoA carboxylase, biotin carboxylase, biotin carboxyl carrier protein: H9K75_09425.
* Propanoyl-CoA <=> Propionyladenylate. Propionyladenylate + CoA <=> AMP + Propanoyl-CoA (R00926, EC 6.2.1.1). Catalysed by acetyl-CoA synthetase: H9K75_17085.
* Propionyladenylate <=> Propanoate. ATP + Propanoate <=> Diphosphate + Propionyladenylate (R01354, EC 6.2.1.1). Catalysed by acetyl-CoA synthetase: H9K75_17085.
* 2-Oxobutanoate <=> Propanoyl-CoA. 2-Oxobutanoate + CoA <=> Propanoyl-CoA + Formate (R06987, EC 2.3.1.54). Catalysed by formate C-acetyltransferase: H9K75_20625.
* Enzyme N6-(dihydrolipoyl)lysine => Enzyme N6-(lipoyl)lysine. Enzyme N6-(dihydrolipoyl)lysine + NAD+ <=> Enzyme N6-(lipoyl)lysine + NADH + H+ (R07618, EC 1.8.1.4). Catalysed by dihydrolipoyl dehydrogenase: H9K75_00515, lpdA (H9K75_02910), lpdA (H9K75_19565).
* Propanoate <=> Propanoyl phosphate. ATP + Propanoate <=> ADP + Propanoyl phosphate (R01353, EC 2.7.2.1). Catalysed by acetate kinase: H9K75_10770.
* beta-Alanine <=> 3-Oxopropanoate. beta-Alanine + 2-Oxoglutarate <=> 3-Oxopropanoate + L-Glutamate (R00908, EC 2.6.1.19). Catalysed by 4-aminobutyrate aminotransferase / (S)-3-amino-2-methylpropionate transaminase / 5-aminovalerate transaminase: H9K75_12460.
* Acetyl-CoA => Malonyl-CoA. ATP + Acetyl-CoA + HCO3- <=> ADP + Orthophosphate + Malonyl-CoA (R00742, EC 6.4.1.2). Catalysed by acetyl-CoA carboxylase carboxyl transferase subunit alpha: H9K75_03830; acetyl-CoA carboxylase carboxyl transferase subunit beta: H9K75_07190; acetyl-CoA carboxylase biotin carboxyl carrier protein: H9K75_16455; acetyl-CoA/propionyl-CoA/long-chain acyl-CoA carboxylase, biotin carboxylase, biotin carboxyl carrier protein: H9K75_09425.
* Malonyl-CoA => Acetyl-CoA. Malonyl-CoA <=> Acetyl-CoA + CO2 (R00233, EC 4.1.1.9). Catalysed by malonyl-CoA decarboxylase: H9K75_20430.
* (S)-Methylmalonate semialdehyde => Propanoyl-CoA. (S)-Methylmalonate semialdehyde + CoA + NAD+ <=> Propanoyl-CoA + CO2 + NADH + H+ (R00935, EC 1.2.1.27). Catalysed by malonate-semialdehyde dehydrogenase (acetylating) / methylmalonate-semialdehyde dehydrogenase: H9K75_01820.
* Succinate <=> Succinyl-CoA. ATP + Succinate + CoA <=> ADP + Orthophosphate + Succinyl-CoA (R00405, EC 6.2.1.5). Catalysed by succinyl-CoA synthetase alpha subunit: sucD (H9K75_14530).
